Pathway: Lysine biosynthesis - Selenomonas dianae
KEGG pathway sdia00300
Organism: Selenomonas dianae (Prokaryotes > Bacteria > other Bacillota > Selenomonas)
The steps and any description are KEGG's general ones. This genome's genes are matched to them by orthology.
Class: Metabolism > Amino acid metabolism

Lysine biosynthesis, DAP dehydrogenase pathway, aspartate => lysine (module M00526, complete in this genome):
1) L-Aspartate => 4-Phospho-L-aspartate. ATP + L-Aspartate <=> ADP + 4-Phospho-L-aspartate (R00480, EC 2.7.2.4). Catalysed by aspartate kinase: QU667_05400.
2) 4-Phospho-L-aspartate => L-Aspartate 4-semialdehyde. L-Aspartate 4-semialdehyde + Orthophosphate + NADP+ <=> 4-Phospho-L-aspartate + NADPH + H+ (R02291, EC 1.2.1.11). Catalysed by aspartate-semialdehyde dehydrogenase: QU667_08140.
3) L-Aspartate 4-semialdehyde => (2S,4S)-4-Hydroxy-2,3,4,5-tetrahydrodipicolinate. L-Aspartate 4-semialdehyde + Pyruvate <=> (2S,4S)-4-Hydroxy-2,3,4,5-tetrahydrodipicolinate + H2O (R10147, EC 4.3.3.7). Catalysed by 4-hydroxy-tetrahydrodipicolinate synthase: dapA (QU667_03200).
4) (2S,4S)-4-Hydroxy-2,3,4,5-tetrahydrodipicolinate => 2,3,4,5-Tetrahydrodipicolinate. 2,3,4,5-Tetrahydrodipicolinate + NAD+ + H2O <=> (2S,4S)-4-Hydroxy-2,3,4,5-tetrahydrodipicolinate + NADH + H+ (R04198, EC 1.17.1.8). Catalysed by 4-hydroxy-tetrahydrodipicolinate reductase: dapB (QU667_08145). Alternatively: 2,3,4,5-Tetrahydrodipicolinate + NADP+ + H2O <=> (2S,4S)-4-Hydroxy-2,3,4,5-tetrahydrodipicolinate + NADPH + H+ (R04199, EC 1.17.1.8). Catalysed by 4-hydroxy-tetrahydrodipicolinate reductase: dapB.
5) 2,3,4,5-Tetrahydrodipicolinate => L-2-Amino-6-oxoheptanedioate. L-2-Amino-6-oxoheptanedioate <=> 2,3,4,5-Tetrahydrodipicolinate + H2O (R04336). Non-enzymatic.
6) L-2-Amino-6-oxoheptanedioate <=> meso-2,6-Diaminoheptanedioate. meso-2,6-Diaminoheptanedioate + NADP+ + H2O <=> L-2-Amino-6-oxoheptanedioate + Ammonia + NADPH + H+ (R02755, EC 1.4.1.16). Catalysed by diaminopimelate dehydrogenase: QU667_09425.
7) meso-2,6-Diaminoheptanedioate => L-Lysine. meso-2,6-Diaminoheptanedioate <=> L-Lysine + CO2 (R00451, EC 4.1.1.20). Catalysed by diaminopimelate decarboxylase: QU667_09845.

Lysine biosynthesis, succinyl-DAP pathway, aspartate => lysine (module M00016, partly present):
1) L-Aspartate => 4-Phospho-L-aspartate. Reaction R00480 (QU667_05400), as in step 1 of module M00526.
2) 4-Phospho-L-aspartate => L-Aspartate 4-semialdehyde. Reaction R02291 (QU667_08140), as in step 2 of module M00526.
3) L-Aspartate 4-semialdehyde => (2S,4S)-4-Hydroxy-2,3,4,5-tetrahydrodipicolinate. Reaction R10147 (dapA), as in step 3 of module M00526.
4) (2S,4S)-4-Hydroxy-2,3,4,5-tetrahydrodipicolinate => 2,3,4,5-Tetrahydrodipicolinate. Reaction R04198 (dapB), as in step 4 of module M00526. Alternatively: Reaction R04199 (dapB), as in step 4 of module M00526.
5) 2,3,4,5-Tetrahydrodipicolinate => N-Succinyl-2-L-amino-6-oxoheptanedioate. Reaction R04365. No gene is listed for this step.
6) N-Succinyl-2-L-amino-6-oxoheptanedioate <=> N-Succinyl-LL-2,6-diaminoheptanedioate. N-Succinyl-LL-2,6-diaminoheptanedioate + 2-Oxoglutarate <=> N-Succinyl-2-L-amino-6-oxoheptanedioate + L-Glutamate (R04475, EC 2.6.1.17). Catalysed by acetylornithine/N-succinyldiaminopimelate aminotransferase: QU667_05295.
7) N-Succinyl-LL-2,6-diaminoheptanedioate => LL-2,6-Diaminoheptanedioate. Reaction R02734. No gene is listed for this step.
8) LL-2,6-Diaminoheptanedioate <=> meso-2,6-Diaminoheptanedioate (R02735, EC 5.1.1.7). Catalysed by diaminopimelate epimerase: dapF (QU667_08965).
9) meso-2,6-Diaminoheptanedioate => L-Lysine. Reaction R00451 (QU667_09845), as in step 7 of module M00526.

Further reactions:
* meso-2,6-Diaminoheptanedioate => UDP-N-acetylmuramoyl-L-alanyl-gamma-D-glutamyl-meso-2,6-diaminopimelate. ATP + UDP-N-acetylmuramoyl-L-alanyl-D-glutamate + meso-2,6-Diaminoheptanedioate <=> ADP + Orthophosphate + UDP-N-acetylmuramoyl-L-alanyl-gamma-D-glutamyl-meso-2,6-diaminopimelate (R02788, EC 6.3.2.13). Catalysed by UDP-N-acetylmuramoyl-L-alanyl-D-glutamate--2,6-diaminopimelate ligase: QU667_03850.
* UDP-N-acetylmuramoyl-L-alanyl-gamma-D-glutamyl-meso-2,6-diaminopimelate => UDP-N-acetylmuramoyl-L-alanyl-D-glutamyl-6-carboxy-L-lysyl-D-alanyl-D-alanine. ATP + UDP-N-acetylmuramoyl-L-alanyl-gamma-D-glutamyl-meso-2,6-diaminopimelate + D-Alanyl-D-alanine <=> ADP + Orthophosphate + UDP-N-acetylmuramoyl-L-alanyl-D-glutamyl-6-carboxy-L-lysyl-D-alanyl-D-alanine (R04617, EC 6.3.2.10). Catalysed by UDP-N-acetylmuramoyl-tripeptide--D-alanyl-D-alanine ligase: murF (QU667_03855).
* L-Homoserine <=> L-Aspartate 4-semialdehyde. L-Homoserine + NAD+ <=> L-Aspartate 4-semialdehyde + NADH + H+ (R01773, EC 1.1.1.3). Catalysed by homoserine dehydrogenase: QU667_05270.
* L-Homoserine <=> L-Aspartate 4-semialdehyde. L-Homoserine + NADP+ <=> L-Aspartate 4-semialdehyde + NADPH + H+ (R01775, EC 1.1.1.3). Catalysed by homoserine dehydrogenase: QU667_05270.

Modules complete in this genome:
* Lysine biosynthesis, DAP dehydrogenase pathway, aspartate => lysine (M00526)
